DTDP-L-rhamnose biosynthesis in Saccharicrinis carchari

Class: Carbohydrate biosynthesis. Proteins placed by automatic annotation (unreviewed entries).

Member: dTDP-4-dehydrorhamnose 3,5-epimerase (EC 5.1.3.13). Genes: SAMN06265379_101332 (A0A521AQJ2), SAMN06265379_111107 (A0A521EVA5)
  dTDP-4-dehydro-6-deoxy-alpha-D-glucose = dTDP-4-dehydro-beta-L-rhamnose [RHEA:16969]
Member: dTDP-4-dehydrorhamnose reductase (EC 1.1.1.133). Genes: SAMN06265379_101331 (A0A521AQS2), SAMN06265379_111106 (A0A521EV76)
  dTDP-beta-L-rhamnose + NADP(+) = dTDP-4-dehydro-beta-L-rhamnose + NADPH + H(+) [RHEA:21796]
